Lipid metabolism > glycerolipid biosynthesis > phosphatidylethanolamine > lyso-phosphatidylethanolamine acyltransferase (LPEAT)
Asparagus officinalis, MapMan bin assignment (PLAZA 5.0)

Identifier: 5.2.4.4
Parent bin: Lipid metabolism > glycerolipid biosynthesis > phosphatidylethanolamine

Genes assigned to this bin (2):
- evm.TU.AsparagusV1_01.1143.V1.1
- evm.TU.AsparagusV1_Unassigned.540.V1.1
